MapMan bin: Carbohydrate metabolism > plastidial glycolysis > fructose-1,6-bisphosphate aldolase
Species: Solanum tuberosum
Database: MapMan bin assignment (PLAZA 5.0)
Identifier: 3.12.2
Parent bin: Carbohydrate metabolism > plastidial glycolysis

Genes assigned to this bin (4):
PGSC0003DMG400030565 PGSC0003DMG400003123 PGSC0003DMG400012012 LOC102606020
